PpGpp biosynthesis in Pseudoalteromonas caenipelagi

Class: Purine metabolism. Proteins placed by automatic annotation (unreviewed entries).

Sub-pathway: ppGpp from GDP
Step 1 of 1: guanosine-3',5'-bis(diphosphate) 3'-diphosphatase (EC 3.1.7.2). Genes: spoT (HG263_19280, A0A849VLV1)
  guanosine 3',5'-bis(diphosphate) + H2O = GDP + diphosphate + H(+) [RHEA:14253]

Sub-pathway: ppGpp from GTP
Step 2 of 2: guanosine-5'-triphosphate,3'-diphosphate diphosphatase (EC 3.6.1.40). Genes: gppA (HG263_20905, A0A849VI48)
  guanosine 3'-diphosphate 5'-triphosphate + H2O = guanosine 3',5'-bis(diphosphate) + phosphate + H(+) [RHEA:13073]
